Organism: Brachyspira intermedia PWS/A. Proteins placed by automatic annotation (unreviewed entries).

Sub-pathway: protoheme from protoporphyrin-IX
Step 1 of 1: protoporphyrin ferrochelatase (EC 4.98.1.1); coproporphyrin ferrochelatase (EC 4.99.1.9). Genes: hemH (Bint_0940, G0ELR5)
  heme b + 2 H(+) = protoporphyrin IX + Fe(2+) [RHEA:22584]
  Fe-coproporphyrin III + 2 H(+) = coproporphyrin III + Fe(2+) [RHEA:49572]

Pathway: protoheme biosynthesis (porphyrin-containing compound metabolism) in Brachyspira intermedia PWS/A.
